Organism: Musa acuminata
Source: MapMan bin assignment (PLAZA 5.0)

Genes assigned to this bin (6):
Ma01_g03710 Ma01_g23130 Ma03_g20360 Ma06_g03360 Ma09_g24810 Ma10_g10690

MapMan bin: Solute transport > carrier-mediated transport > BART superfamily > BASS family > 2-keto acid transporter (BAT)
Identifier: 24.2.5.1.1
Parent bin: Solute transport > carrier-mediated transport > BART superfamily > BASS family
